LOC104800285 targets
Tarenaya hassleriana, PlantRegMap

Product: ethylene-responsive transcription factor CRF4
Method: promoter motif matches that lie in conserved elements or pass the FunTFBS conservation filter

Targets with a functional binding site (FunTFBS) (443):
LOC104822889, LOC104822893, LOC104818776, LOC104804379, LOC104812943, LOC104808680, LOC104802866, LOC104808888, LOC104822827, LOC104820979, LOC104810388, LOC104823217, LOC104824096, LOC104808828, LOC104827734, LOC104818643, LOC104816601, LOC104812649, LOC104806452, LOC104818679, LOC104806870, LOC104820169, LOC104808192, LOC104814268, LOC104821561,
LOC104825083, LOC104822515, LOC104818460, LOC104812399, LOC104825165, LOC104826747, LOC104809967, LOC104807245, LOC104807325, LOC104814738, LOC104819257, LOC104823022, LOC104812737, LOC104803098, LOC104804096, LOC104820324, LOC104821680, LOC104805045, LOC104822595, LOC104814579, LOC104806997, LOC104802101, LOC104823304, LOC104813479, LOC104825109,
LOC104804696, LOC104801718, LOC104820361, LOC104817503, LOC104802594, LOC104813642, LOC104819266, LOC104804901, LOC104820875, LOC104815461, LOC104799527, LOC104805368, LOC104815868, LOC104820291, TRNAW-CCA, LOC104806815, LOC104820917, LOC104820446, LOC104825729, LOC104808395, LOC104804875, LOC104820155, LOC104810821, LOC104799035, LOC104817358,
LOC104801766, LOC104805069, LOC104821397, LOC104824608, LOC104801254, LOC104822925, LOC104823895, LOC104801800, LOC104819306, LOC104810643, LOC104807133, LOC104827294, LOC104802464, LOC104822649, LOC104802444, LOC104809701, LOC104826447, LOC104822501, LOC104798555, LOC104823194, LOC104812416, LOC104821383, LOC104816340, LOC104812964, LOC104814194,
TRNAT-CGU, LOC104806112, LOC104827465, LOC104810346, LOC104813486, LOC104809412, LOC104822774, LOC104806422, LOC104811064, LOC104806115, LOC104802501, TRNAG-UCC, LOC104816038, LOC104823112, LOC104820475, LOC104823854, LOC104800910, LOC104810078, LOC104799166, LOC104813426, LOC104814980, LOC104800996, LOC104807894, LOC104822080, LOC104818439,
LOC104802959, LOC104807501, LOC104813257, LOC104809973, LOC104824894, LOC104823842, LOC104802212, LOC104799532, LOC104817721, LOC104811336, LOC104801534, LOC104804347, LOC104821641, LOC104822478, LOC104822194, LOC104826159, LOC104803387, LOC104807342, LOC104805794, LOC104823064, LOC104822298, LOC104798871, LOC104821245, LOC104807025, LOC104819509,
LOC104798380, LOC104801723, TRNAE-CUC, LOC104802252, LOC104802670, LOC104822698, LOC104804589, LOC104822689, LOC104812097, LOC104822118, LOC104822130, LOC104822807, LOC104813208, LOC104800798, LOC104817853, LOC104811527, LOC104821249, LOC104801178, LOC104807971, LOC104800912, LOC104815286, LOC104811804, LOC104814374, LOC104807711, LOC104824672,
LOC104826276, LOC104820399, LOC104814445, LOC104825032, LOC104804908, LOC104819837, LOC104807341, LOC104817462, LOC104822240, LOC104824060, LOC104812711, LOC104800866, LOC104801517, LOC104799367, LOC104812942, LOC104818354, LOC104822163, LOC104819339, LOC104827262, LOC104798536, LOC104802676, LOC104813896, LOC104820438, LOC104808897, LOC104814704,
LOC104822659, LOC104811074, LOC104809664, LOC104815435, LOC104820391, LOC104826257, LOC104817265, LOC104817933, LOC104824463, LOC104827037, LOC104811925, LOC104809762, LOC104820811, LOC104808407, LOC104815384, LOC104827244, LOC104820431, LOC104813512, LOC104802456, LOC104814918, LOC104814352, LOC104799301, LOC104800868, LOC104800315, LOC104824485,
LOC104821642, LOC104817316, LOC104802677, LOC104806296, LOC104798558, LOC104808457, LOC104820877, LOC104813468, LOC104800563, LOC104805293, LOC104820845, LOC104812131, LOC104821558, LOC104822973, LOC104810710, LOC104823542, LOC104816106, LOC104800031, LOC104806999, LOC104824425, LOC104823449, LOC104817071, LOC104803550, LOC104824051, LOC104809370,
LOC104808819, LOC104817827, TRNAM-CAU, LOC104806226, LOC104826957, LOC104820629, LOC104824523, LOC104807064, LOC104822041, LOC104803899, LOC104822781, LOC104802348, LOC104806204, LOC104824545, LOC104817764, LOC104799721, TRNAK-CUU, LOC104807678, LOC104817007, LOC104817738, LOC104814857, LOC104827269, LOC104819205, LOC104821312, LOC104800290,
LOC104807012, LOC104808728, LOC104812820, LOC104798512, LOC104816018, LOC104820938, LOC104800585, LOC104806875, LOC104821275, TRNAS-UGA, LOC104824058, LOC104814817, LOC104798438, LOC104809025, LOC104822486, LOC104811850, LOC104826988, LOC104819804, LOC104823741, LOC104820918, LOC104821615, LOC104815109, LOC104807683, LOC104816996, LOC104807203,
LOC104825957, LOC104807906, LOC104826902, LOC104798467, LOC104822714, LOC104816387, LOC104827422, LOC104805057, LOC104817606, LOC104800108, LOC104820150, LOC104799557, LOC104821218, LOC104818100, LOC104817825, LOC104808802, LOC104823486, LOC104800019, LOC104799540, LOC104816542, LOC104820309, LOC104820012, LOC104814699, LOC104825300, LOC104826006,
LOC104824476, LOC104822514, LOC104805648, LOC104817267, LOC104820549, LOC104808679, LOC104812397, LOC104799978, LOC104798945, LOC104825805, LOC104810713, LOC104814335, LOC104822120, LOC104810514, LOC104805660, LOC104827451, LOC104825961, LOC104825731, LOC104813444, LOC104800213, LOC104812574, LOC104819549, LOC104800330, LOC104825147, LOC104820719,
LOC104811615, LOC104810142, LOC104803140, LOC104814532, LOC104801245, LOC104825939, LOC104812116, LOC104827282, LOC104802952, LOC104826826, LOC104806765, LOC104802376, LOC104815877, LOC104815303, LOC104804938, LOC104807895, LOC104820847, LOC104824825, LOC104802269, LOC104800940, LOC104825703, LOC104803786, LOC104802271, LOC104802120, LOC104825662,
LOC104820665, LOC104803575, LOC104811540, TRNAQ-UUG, LOC104810080, LOC104804713, LOC104804794, LOC104812712, LOC104813429, LOC104818640, TRNAN-GUU, LOC104811654, TRNAS-CGA, LOC104823438, LOC104801992, LOC104826160, LOC104801290, LOC104815350, LOC104805917, LOC104813156, LOC104805693, LOC104811694, LOC104812947, LOC104800230, LOC104814947,
LOC104801284, LOC104806877, LOC104799548, LOC104827050, LOC104827412, LOC104812023, LOC104825772, LOC104811269, LOC104801983, LOC104816660, LOC104820363, LOC104809006, LOC104806697, LOC104825079, LOC104827226, LOC104827077, LOC104806600, LOC104817488, LOC104802347, LOC104813491, LOC104803598, LOC104822072, LOC104825740, LOC104827533, LOC104805984,
LOC104811183, LOC104799691, LOC104811063, LOC104812889, LOC104818648, LOC104819171, LOC104802261, LOC104821522, LOC104821678, LOC104803678, LOC104810973, LOC104804833, LOC104827164, LOC104826989, LOC104798892, LOC104818660, LOC104824499, LOC104810222

Targets with a motif in a conserved element (1142):
LOC104798331, LOC104798356, LOC104798358, LOC104798373, LOC104798400, LOC104798416, LOC104798483, LOC104798491, LOC104798522, LOC104798540, LOC104798553, LOC104798565, LOC104798572, LOC104798593, LOC104798611, LOC104798618, LOC104798675, LOC104798688, LOC104798741, LOC104798864, LOC104798880, LOC104798886, LOC104798950, LOC104798952, LOC104798953,
LOC104798960, LOC104798974, LOC104798993, LOC104799080, LOC104799162, LOC104799196, LOC104799310, LOC104799312, LOC104799313, LOC104799322, LOC104799376, LOC104799393, LOC104799424, LOC104799467, LOC104799509, LOC104799578, LOC104799596, LOC104799616, LOC104799672, LOC104799697, LOC104799698, LOC104799706, LOC104799737, LOC104799766, LOC104799782,
LOC104799787, LOC104799814, LOC104799828, LOC104799847, LOC104799848, LOC104799870, LOC104799902, LOC104799907, LOC104799932, LOC104800034, LOC104800086, LOC104800097, LOC104800098, LOC104800110, LOC104800118, LOC104800128, LOC104800162, LOC104800185, LOC104800206, LOC104800207, LOC104800214, LOC104800217, LOC104800260, LOC104800342, LOC104800364,
LOC104800423, LOC104800446, LOC104800454, LOC104800486, LOC104800488, LOC104800510, LOC104800512, LOC104800526, LOC104800536, LOC104800558, LOC104800589, LOC104800626, LOC104800742, LOC104800759, LOC104800768, LOC104800775, LOC104800843, LOC104800896, LOC104800908, LOC104800913, LOC104800914, LOC104800923, LOC104800942, LOC104800943, LOC104800958,
LOC104800979, LOC104800992, LOC104801011, LOC104801019, LOC104801062, LOC104801100, LOC104801112, LOC104801150, LOC104801159, LOC104801168, LOC104801179, LOC104801195, LOC104801201, LOC104801206, LOC104801209, LOC104801212, LOC104801213, LOC104801224, LOC104801227, LOC104801229, LOC104801266, LOC104801288, LOC104801337, LOC104801339, LOC104801394,
LOC104801409, LOC104801439, LOC104801450, LOC104801456, LOC104801458, LOC104801488, LOC104801489, LOC104801520, LOC104801531, LOC104801571, LOC104801573, LOC104801576, LOC104801587, LOC104801617, LOC104801664, LOC104801678, LOC104801680, LOC104801685, LOC104801689, LOC104801884, LOC104801910, LOC104801935, LOC104801952, LOC104801954, LOC104801975,
LOC104801976, LOC104801977, LOC104801979, LOC104802027, LOC104802066, LOC104802077, LOC104802124, LOC104802132, LOC104802153, LOC104802169, LOC104802172, LOC104802181, LOC104802208, LOC104802307, LOC104802330, LOC104802333, LOC104802334, LOC104802355, LOC104802372, LOC104802393, LOC104802471, LOC104802482, LOC104802487, LOC104802488, LOC104802491,
LOC104802498, LOC104802526, LOC104802529, LOC104802554, LOC104802588, LOC104802600, LOC104802607, LOC104802628, LOC104802630, LOC104802639, LOC104802640, LOC104802684, LOC104802696, LOC104802709, LOC104802721, LOC104802761, LOC104802771, LOC104802779, LOC104802806, LOC104802823, LOC104802831, LOC104802833, LOC104802843, LOC104802856, LOC104802858,
LOC104802873, LOC104802900, LOC104802901, LOC104802927, LOC104802949, LOC104802967, LOC104802972, LOC104802973, LOC104802995, LOC104803026, LOC104803037, LOC104803044, LOC104803061, LOC104803072, LOC104803075, LOC104803080, LOC104803090, LOC104803103, LOC104803110, LOC104803166, LOC104803214, LOC104803216, LOC104803234, LOC104803260, LOC104803272,
LOC104803317, LOC104803324, LOC104803330, LOC104803504, LOC104803571, LOC104803581, LOC104803607, LOC104803631, LOC104803670, LOC104803806, LOC104803844, LOC104803863, LOC104803872, LOC104803965, LOC104803975, LOC104804033, LOC104804050, LOC104804079, LOC104804081, LOC104804095, LOC104804128, LOC104804140, LOC104804186, LOC104804187, LOC104804218,
LOC104804222, LOC104804234, LOC104804242, LOC104804243, LOC104804257, LOC104804258, LOC104804264, LOC104804348, LOC104804352, LOC104804380, LOC104804388, LOC104804433, LOC104804457, LOC104804487, LOC104804544, LOC104804545, LOC104804554, LOC104804556, LOC104804557, LOC104804585, LOC104804672, LOC104804689, LOC104804698, LOC104804764, LOC104804781,
LOC104804789, LOC104804795, LOC104804811, LOC104804817, LOC104804821, LOC104804896, LOC104804918, LOC104804936, LOC104804968, LOC104805049, LOC104805050, LOC104805058, LOC104805080, LOC104805088, LOC104805122, LOC104805162, LOC104805177, LOC104805206, LOC104805276, LOC104805319, LOC104805320, LOC104805322, LOC104805377, LOC104805378, LOC104805469,
LOC104805470, LOC104805471, LOC104805534, LOC104805555, LOC104805557, LOC104805633, LOC104805698, LOC104805710, LOC104805711, LOC104805742, LOC104805777, LOC104805943, LOC104805951, LOC104805952, LOC104805953, LOC104805974, LOC104806062, LOC104806101, LOC104806161, LOC104806178, LOC104806235, LOC104806242, LOC104806284, LOC104806320, LOC104806340,
LOC104806421, LOC104806482, LOC104806538, LOC104806577, LOC104806581, LOC104806604, LOC104806609, LOC104806639, LOC104806669, LOC104806710, LOC104806727, LOC104806766, LOC104806788, LOC104806805, LOC104806948, LOC104807022, LOC104807102, LOC104807157, LOC104807235, LOC104807241, LOC104807261, LOC104807330, LOC104807348, LOC104807397, LOC104807401,
LOC104807403, LOC104807416, LOC104807433, LOC104807448, LOC104807449, LOC104807489, LOC104807491, LOC104807509, LOC104807519, LOC104807544, LOC104807547, LOC104807552, LOC104807553, LOC104807567, LOC104807591, LOC104807596, LOC104807599, LOC104807623, LOC104807624, LOC104807672, LOC104807736, LOC104807788, LOC104807789, LOC104807798, LOC104807807,
LOC104807820, LOC104807835, LOC104807845, LOC104807863, LOC104807885, LOC104807926, LOC104807930, LOC104807962, LOC104807968, LOC104808014, LOC104808023, LOC104808048, LOC104808092, LOC104808097, LOC104808116, LOC104808117, LOC104808134, LOC104808137, LOC104808147, LOC104808148, LOC104808152, LOC104808185, LOC104808193, LOC104808196, LOC104808204,
LOC104808206, LOC104808209, LOC104808226, LOC104808227, LOC104808262, LOC104808274, LOC104808296, LOC104808307, LOC104808350, LOC104808357, LOC104808362, LOC104808384, LOC104808428, LOC104808522, LOC104808535, LOC104808539, LOC104808560, LOC104808569, LOC104808691, LOC104808722, LOC104808724, LOC104808725, LOC104808787, LOC104808815, LOC104808836,
LOC104808878, LOC104808881, LOC104808887, LOC104808929, LOC104808932, LOC104809012, LOC104809056, LOC104809061, LOC104809065, LOC104809076, LOC104809169, LOC104809173, LOC104809176, LOC104809304, LOC104809305, LOC104809308, LOC104809318, LOC104809326, LOC104809346, LOC104809357, LOC104809401, LOC104809418, LOC104809433, LOC104809459, LOC104809471,
LOC104809498, LOC104809522, LOC104809592, LOC104809612, LOC104809622, LOC104809641, LOC104809661, LOC104809669, LOC104809670, LOC104809679, LOC104809720, LOC104809736, LOC104809755, LOC104809758, LOC104809791, LOC104809825, LOC104809843, LOC104809861, LOC104809940, LOC104809957, LOC104809959, LOC104809962, LOC104809970, LOC104809977, LOC104810028,
LOC104810030, LOC104810155, LOC104810168, LOC104810181, LOC104810187, LOC104810197, LOC104810302, LOC104810329, LOC104810347, LOC104810365, LOC104810398, LOC104810436, LOC104810462, LOC104810464, LOC104810485, LOC104810493, LOC104810508, LOC104810524, LOC104810535, LOC104810571, LOC104810572, LOC104810587, LOC104810690, LOC104810692, LOC104810742,
LOC104810775, LOC104810810, LOC104810811, LOC104810844, LOC104810848, LOC104810851, LOC104810861, LOC104810864, LOC104810951, LOC104810955, LOC104810958, LOC104810964, LOC104811007, LOC104811047, LOC104811082, LOC104811087, LOC104811181, LOC104811230, LOC104811267, LOC104811287, LOC104811372, LOC104811385, LOC104811418, LOC104811422, LOC104811423,
LOC104811434, LOC104811476, LOC104811481, LOC104811605, LOC104811613, LOC104811618, LOC104811620, LOC104811627, LOC104811642, LOC104811644, LOC104811667, LOC104811687, LOC104811695, LOC104811703, LOC104811708, LOC104811738, LOC104811755, LOC104811757, LOC104811759, LOC104811777, LOC104811792, LOC104811808, LOC104811833, LOC104811836, LOC104811838,
LOC104811851, LOC104811977, LOC104811985, LOC104812059, LOC104812077, LOC104812094, LOC104812126, LOC104812129, LOC104812141, LOC104812188, LOC104812195, LOC104812199, LOC104812225, LOC104812233, LOC104812245, LOC104812255, LOC104812342, LOC104812351, LOC104812356, LOC104812396, LOC104812413, LOC104812523, LOC104812567, LOC104812640, LOC104812644,
LOC104812660, LOC104812693, LOC104812740, LOC104812752, LOC104812753, LOC104812765, LOC104812807, LOC104812814, LOC104812825, LOC104812842, LOC104812845, LOC104812856, LOC104812907, LOC104812911, LOC104812919, LOC104813008, LOC104813017, LOC104813029, LOC104813116, LOC104813141, LOC104813144, LOC104813198, LOC104813268, LOC104813283, LOC104813340,
LOC104813352, LOC104813410, LOC104813431, LOC104813432, LOC104813448, LOC104813525, LOC104813542, LOC104813550, LOC104813590, LOC104813619, LOC104813624, LOC104813656, LOC104813657, LOC104813669, LOC104813672, LOC104813682, LOC104813696, LOC104813703, LOC104813728, LOC104813814, LOC104813826, LOC104813847, LOC104813851, LOC104813901, LOC104813910,
LOC104813969, LOC104813977, LOC104813981, LOC104813984, LOC104813996, LOC104813998, LOC104814011, LOC104814071, LOC104814090, LOC104814098, LOC104814113, LOC104814138, LOC104814139, LOC104814204, LOC104814226, LOC104814247, LOC104814284, LOC104814295, LOC104814350, LOC104814372, LOC104814390, LOC104814394, LOC104814395, LOC104814396, LOC104814398,
LOC104814425, LOC104814449, LOC104814450, LOC104814472, LOC104814496, LOC104814501, LOC104814507, LOC104814509, LOC104814518, LOC104814531, LOC104814557, LOC104814572, LOC104814595, LOC104814612, LOC104814638, LOC104814744, LOC104814781, LOC104814783, LOC104814785, LOC104814841, LOC104814862, LOC104814866, LOC104814902, LOC104814913, LOC104814936,
LOC104814937, LOC104814958, LOC104815005, LOC104815006, LOC104815062, LOC104815072, LOC104815073, LOC104815084, LOC104815095, LOC104815126, LOC104815171, LOC104815225, LOC104815321, LOC104815405, LOC104815410, LOC104815437, LOC104815439, LOC104815457, LOC104815470, LOC104815484, LOC104815486, LOC104815510, LOC104815513, LOC104815523, LOC104815593,
LOC104815594, LOC104815605, LOC104815607, LOC104815621, LOC104815696, LOC104815752, LOC104815768, LOC104815785, LOC104815863, LOC104815870, LOC104815871, LOC104815872, LOC104815889, LOC104815941, LOC104815942, LOC104815945, LOC104815946, LOC104815949, LOC104815959, LOC104815960, LOC104815981, LOC104815997, LOC104816029, LOC104816036, LOC104816077,
LOC104816101, LOC104816175, LOC104816181, LOC104816195, LOC104816197, LOC104816203, LOC104816217, LOC104816245, LOC104816257, LOC104816261, LOC104816274, LOC104816288, LOC104816292, LOC104816315, LOC104816378, LOC104816386, LOC104816409, LOC104816419, LOC104816449, LOC104816479, LOC104816480, LOC104816547, LOC104816548, LOC104816551, LOC104816605,
LOC104816623, LOC104816639, LOC104816649, LOC104816653, LOC104816666, LOC104816673, LOC104816674, LOC104816696, LOC104816803, LOC104816839, LOC104816842, LOC104816944, LOC104816972, LOC104817000, LOC104817143, LOC104817188, LOC104817209, LOC104817235, LOC104817239, LOC104817273, LOC104817370, LOC104817395, LOC104817398, LOC104817429, LOC104817430,
LOC104817472, LOC104817493, LOC104817497, LOC104817531, LOC104817574, LOC104817662, LOC104817715, LOC104817735, LOC104817757, LOC104817781, LOC104817795, LOC104817798, LOC104817860, LOC104817861, LOC104818055, LOC104818086, LOC104818108, LOC104818156, LOC104818196, LOC104818226, LOC104818228, LOC104818243, LOC104818258, LOC104818284, LOC104818319,
LOC104818339, LOC104818362, LOC104818390, LOC104818422, LOC104818436, LOC104818505, LOC104818634, LOC104818635, LOC104818638, LOC104818678, LOC104818683, LOC104818703, LOC104818737, LOC104818797, LOC104818815, LOC104818851, LOC104818879, LOC104818908, LOC104818914, LOC104819064, LOC104819163, LOC104819168, LOC104819217, LOC104819302, LOC104819304,
LOC104819340, LOC104819377, LOC104819387, LOC104819404, LOC104819519, LOC104819524, LOC104819577, LOC104819641, LOC104819643, LOC104819665, LOC104819686, LOC104819687, LOC104819691, LOC104819712, LOC104819748, LOC104819749, LOC104819757, LOC104819766, LOC104819771, LOC104819800, LOC104819801, LOC104819835, LOC104819843, LOC104819851, LOC104819852,
LOC104819855, LOC104819858, LOC104819874, LOC104819875, LOC104819914, LOC104819917, LOC104819954, LOC104819973, LOC104820013, LOC104820015, LOC104820189, LOC104820190, LOC104820211, LOC104820269, LOC104820270, LOC104820274, LOC104820281, LOC104820302, LOC104820418, LOC104820442, LOC104820500, LOC104820581, LOC104820589, LOC104820590, LOC104820601,
LOC104820621, LOC104820649, LOC104820662, LOC104820702, LOC104820703, LOC104820746, LOC104820748, LOC104820772, LOC104820775, LOC104820878, LOC104820901, LOC104820926, LOC104820933, LOC104820934, LOC104820947, LOC104820951, LOC104820965, LOC104820978, LOC104821006, LOC104821112, LOC104821148, LOC104821152, LOC104821177, LOC104821203, LOC104821313,
LOC104821330, LOC104821333, LOC104821343, LOC104821345, LOC104821367, LOC104821460, LOC104821621, LOC104821635, LOC104821663, LOC104821699, LOC104821721, LOC104821744, LOC104821777, LOC104821816, LOC104821850, LOC104821875, LOC104821906, LOC104821911, LOC104821933, LOC104821975, LOC104821987, LOC104821991, LOC104821994, LOC104822005, LOC104822069,
LOC104822071, LOC104822074, LOC104822078, LOC104822124, LOC104822178, LOC104822212, LOC104822233, LOC104822311, LOC104822313, LOC104822346, LOC104822385, LOC104822400, LOC104822401, LOC104822442, LOC104822448, LOC104822455, LOC104822456, LOC104822475, LOC104822493, LOC104822523, LOC104822536, LOC104822720, LOC104822725, LOC104822728, LOC104822804,
LOC104822837, LOC104822843, LOC104822891, LOC104822951, LOC104822997, LOC104823008, LOC104823073, LOC104823077, LOC104823182, LOC104823219, LOC104823222, LOC104823230, LOC104823245, LOC104823257, LOC104823265, LOC104823316, LOC104823359, LOC104823397, LOC104823406, LOC104823444, LOC104823621, LOC104823651, LOC104823658, LOC104823676, LOC104823746,
LOC104823777, LOC104823810, LOC104823893, LOC104823904, LOC104823905, LOC104823932, LOC104823944, LOC104823972, LOC104823974, LOC104824062, LOC104824094, LOC104824123, LOC104824159, LOC104824214, LOC104824230, LOC104824234, LOC104824273, LOC104824312, LOC104824375, LOC104824377, LOC104824384, LOC104824393, LOC104824401, LOC104824406, LOC104824411,
LOC104824436, LOC104824451, LOC104824465, LOC104824486, LOC104824508, LOC104824556, LOC104824561, LOC104824571, LOC104824683, LOC104824697, LOC104824707, LOC104824709, LOC104824738, LOC104824739, LOC104824770, LOC104824808, LOC104824826, LOC104824827, LOC104824854, LOC104824942, LOC104824948, LOC104824995, LOC104825012, LOC104825031, LOC104825037,
LOC104825040, LOC104825042, LOC104825060, LOC104825078, LOC104825110, LOC104825115, LOC104825158, LOC104825196, LOC104825301, LOC104825325, LOC104825331, LOC104825333, LOC104825343, LOC104825420, LOC104825550, LOC104825595, LOC104825606, LOC104825614, LOC104825624, LOC104825629, LOC104825644, LOC104825656, LOC104825672, LOC104825742, LOC104825773,
LOC104825809, LOC104825837, LOC104825863, LOC104825889, LOC104825915, LOC104825930, LOC104825937, LOC104825941, LOC104825997, LOC104826003, LOC104826004, LOC104826013, LOC104826037, LOC104826038, LOC104826041, LOC104826051, LOC104826061, LOC104826066, LOC104826091, LOC104826096, LOC104826106, LOC104826120, LOC104826204, LOC104826209, LOC104826226,
LOC104826287, LOC104826298, LOC104826309, LOC104826329, LOC104826364, LOC104826390, LOC104826408, LOC104826426, LOC104826431, LOC104826459, LOC104826589, LOC104826597, LOC104826604, LOC104826688, LOC104826710, LOC104826729, LOC104826781, LOC104826838, LOC104826874, LOC104826876, LOC104826895, LOC104826907, LOC104826923, LOC104826955, LOC104826981,
LOC104826986, LOC104826990, LOC104827011, LOC104827016, LOC104827018, LOC104827052, LOC104827053, LOC104827059, LOC104827097, LOC104827121, LOC104827123, LOC104827127, LOC104827169, LOC104827203, LOC104827204, LOC104827223, LOC104827285, LOC104827288, LOC104827336, LOC104827347, LOC104827476, LOC104827544, LOC104827604, LOC104827618, LOC104827637,
LOC104827651, LOC104827684, LOC104827698, LOC104827741, TRNAA-AGC, TRNAA-CGC, TRNAD-GUC, TRNAF-GAA, TRNAG-CCC, TRNAH-GUG, TRNAI-AAU, TRNAL-CAA, TRNAP-AGG, TRNAS-GCU, TRNAT-UGU, TRNAV-AAC, TRNAY-GUA
